Organism: Caenorhabditis elegans

Inferred computationally, by protein orthology, from the curated human pathway; names of forms and residue numbers follow that pathway's proteins.

Steps, following the curated links (steps without a link are placed after those that make their inputs):

1. Formation of Okazaki fragments
Equation: Processive complex -> Processive complex:Okazaki fragment complex
Compartment: nucleoplasm
Catalysed by: DNA Polymerase delta tetramer, DNA-directed DNA polymerase activity (EC 2.7.7.7)
Where:
  Processive complex = complex of RNA primer-DNA primer:origin duplex:PCNA, DNA Polymerase delta tetramer
  RNA primer-DNA primer:origin duplex:PCNA = complex of PCNA homotrimer, RNA primer-DNA primer:origin duplex
  PCNA homotrimer = complex of 3 pcn-1
  RNA primer-DNA primer:origin duplex = complex of DNA primer, RNA primer:origin duplex:DNA polymerase alpha:primase complex
  RNA primer:origin duplex:DNA polymerase alpha:primase complex = complex of ARS, RNA primer, DNA polymerase alpha:primase
  DNA polymerase alpha:primase = complex of POLA1, div-1, PRIM1:PRIM2
  PRIM1:PRIM2 = complex of PRIM2 (pri-2), pri-1
  DNA Polymerase delta tetramer = complex of POLD1 (pold-1), POLD3 (R04F11.3), POLD2 (pold-2), Ghost homologue of POLD4
  Processive complex:Okazaki fragment complex = complex of Okazaki fragment, Processive complex
Evidence (PubMed): 9081985, 8144677, 1974050, 1328683, 8104944, 1671046
Follows, from another pathway: Formation of Processive Complex
Followed by: step 2

2. Formation of the Flap Intermediate
Equation: Processive complex:Okazaki fragment complex -> Processive complex:Okazaki fragment:Flap
Compartment: nucleoplasm
Where:
  Processive complex:Okazaki fragment:Flap = complex of Flap, Processive complex:Okazaki fragment complex
Evidence (PubMed): 11724925, 7711022, 11473323
Followed by: Removal of the Flap Intermediate

3. Joining of adjacent Okazaki fragments
Equation: Okazaki fragment -> ligated okazaki fragment
Compartment: nucleoplasm
Catalysed by: LIG1 (lig-1), DNA ligase activity (EC 6.5.1)
Evidence (PubMed): 9081985, 8392066, 10959839, 9759502
Follows, from another pathway: Removal of remaining Flap

Genes (sub-pathways included) (12): C7IVS4, R04F11.3, crn-1, div-1, dna-2, lig-1, pcn-1, pold-1, pold-2, pri-1, pri-2, rpa-2

These steps make up the pathway: Processive synthesis on the lagging strand
Reactome R-CEL-69183

Part of: Lagging Strand Synthesis
Contains the pathways:
- Removal of the Flap Intermediate

Evidence (PubMed): 1671046